Pentose and glucuronate interconversions - Lactobacillus gallinarum
KEGG pathway lgl00040
Organism: Lactobacillus gallinarum (Prokaryotes > Bacteria > Bacilli > Lactobacillus)
Projected from a reference pathway through KEGG orthologs, so not all of it need apply to this organism.
Class: Metabolism > Carbohydrate metabolism

Reactions
- D-Glucose 1-phosphate => UDP-glucose. UTP + D-Glucose 1-phosphate <=> Diphosphate + UDP-glucose (R00289, EC 2.7.7.9). Catalysed by UTP--glucose-1-phosphate uridylyltransferase: AO203_04310, AO203_05885.
- D-Ribulose 5-phosphate <=> D-Xylulose 5-phosphate (R01529, EC 5.1.3.1). Catalysed by ribulose-phosphate 3-epimerase: AO203_10240.
